Hippo signaling pathway - multiple species - Neodiprion virginianus
KEGG pathway nvg04392
Organism: Neodiprion virginianus (Eukaryotes > Animals > Insects > Hymenoptera)
The steps and any description are KEGG's general ones. This genome's genes are matched to them by orthology.
Only part of this genome's gene assignments is listed here.
Class: Environmental Information Processing > Signal transduction

Hippo signaling pathways control diverse aspects of cell proliferation, survival, and morphogenesis in eukaryotes. The core organization of these networks is conserved over a billion years of evolution, with related forms described in animals and fungi. In Drosophila and mammals, Hippo/MST co-operate with Mats/Mob1 and Salvador/WW45 to activate Warts/LATS, which negatively regulates Yorkie/YAP. Yorkie/YAP interact with Scalloped/TEAD to promote gene transcriptions and control organ size through the balance between cell proliferation and apoptosis. In C. elegans, WTS-1 YAP-1 EGL-44 axis is conserved and regulates thermotolerance and healthy lifespan. In S. cerevisiae, the LATS-related Dbf2 or Dbf20 kinase in complex with Mob1 controls mitotic exit and cytokinesis, and the Hippo/MST family of kinases, STE-20, modulates Tec1, the putative yeast TEAD ortholog.

## Interactions and regulation (reference wiring, genes placed by orthology)
- ds indirectly activates the complex of kibra + Mer.
- ft indirectly activates the complex of kibra + Mer.
- 124298415 [CSNK1E] indirectly activates the complex of kibra + Mer.
- kibra indirectly activates the complex of 124303332 [SAV1] + hpo.
- Rassf inhibits hpo.
- hpo activates wts and mats by phosphorylation.
- wts inhibits yki by phosphorylation.
- yki binds scalloped.
- ds indirectly activates the complex of kibra + Mer.
- ft indirectly activates the complex of kibra + Mer.
- 124298415 [CSNK1E] indirectly activates the complex of kibra + Mer.
- kibra indirectly activates the complex of 124303332 [SAV1] + hpo.
- wts inhibits yki.
- Pak3 indirectly activates scalloped.

## Genes
- Pak3 (124307556): serine\/threonine-protein kinase PAK 3 [K04409; EC 2.7.11.1]
- hpo (124298867): serine/threonine-protein kinase 3 isoform X1 [K04412]
- mats (124309210): MOB kinase activator 1 [K06685]
- wts (124310165): serine/threonine-protein kinase Warts [K08791; EC 2.7.11.1]
- 124298415: casein kinase I [K08960; EC 2.7.11.1]
- scalloped (124308267): transcriptional enhancer factor [K09448]
- Rassf (124304033): Ras association domain-containing protein 2/4 [K09851]
- ds (124301651): protocadherin-16/23 [K16507]
- ft (124299732): protocadherin Fat 4 [K16669]
- Mer (124300476): merlin [K16684]
- kibra (124306935): protein KIBRA [K16685]
- 124303332: scaffold protein salvador [K16686]
- yki (124298889): transcriptional coactivator YAP1 [K16687]
